Organism: Secale cereale
Source: MapMan bin assignment (PLAZA 5.0)

Genes assigned to this bin (3):
- GWHGASIY031418
- GWHGASIY002329
- GWHGASIY001369

MapMan bin: RNA processing > pre-mRNA splicing > U2-type-intron-specific major spliceosome > U2 small nuclear ribonucleoprotein particle (snRNP) > snRNP-associated protein (SR140)
Identifier: 16.2.1.2.10
Parent bin: RNA processing > pre-mRNA splicing > U2-type-intron-specific major spliceosome > U2 small nuclear ribonucleoprotein particle (snRNP)
